Membrane Metabolism in Clostridium cellulosi
Subsystem of EMBL GEMs Clostridium cellulosi, a genome-scale metabolic model of Clostridium cellulosi. It holds 3 reactions and 1 gene.
The model file names no subsystems; reactions are grouped by the subsystem or pathway that their identifiers have in BiGG, VMH, KEGG or MetaCyc, so a group may be only a fragment of its pathway.

- ATP + Coenzyme A + Phthiocerol precursor -> AMP + Diphosphate + Phthiocerol precursor bound coenzyme A in the cytosol. FACOALPREPH, no gene assigned.
- Acyl carrier protein + Phthiocerol precursor bound coenzyme A <-> Coenzyme A + Phthiocerol precursor bound ACP in the cytosol. PREPTTA, no gene assigned.
- H2O + Phthiocerol precursor bound ACP -> Acyl carrier protein + H+ + Phthiocerol precursor in the cytosol. PREPHACPH, encoded by WP_034838435.1.